A KEGG organism pathway
Organism: Actinoplanes oblitus (Prokaryotes > Bacteria > Actinomycetota > Actinoplanes)
The steps and any description are KEGG's general ones. This genome's genes are matched to them by orthology.
Only part of this genome's gene assignments is listed here.

Reaction sequence 1
(1) L-Valine <=> 3-Methyl-2-oxobutanoic acid. L-Valine + 2-Oxoglutarate <=> 3-Methyl-2-oxobutanoic acid + L-Glutamate (R01214, EC 2.6.1.42). Catalysed by branched-chain amino acid aminotransferase: ACTOB_007646.
(2) 3-Methyl-2-oxobutanoic acid => 2-Dehydropantoate. 5,10-Methylenetetrahydrofolate + 3-Methyl-2-oxobutanoic acid + H2O <=> Tetrahydrofolate + 2-Dehydropantoate (R01226, EC 2.1.2.11). Catalysed by 3-methyl-2-oxobutanoate hydroxymethyltransferase: panB (ACTOB_001528).
(3) 2-Dehydropantoate <=> (R)-Pantoate. (R)-Pantoate + NADP+ <=> 2-Dehydropantoate + NADPH + H+ (R02472, EC 1.1.1.169). Catalysed by 2-dehydropantoate 2-reductase: ACTOB_006906.
(4) New starting compound: L-Aspartate => beta-Alanine. L-Aspartate <=> beta-Alanine + CO2 (R00489, EC 4.1.1.11). Catalysed by aspartate 1-decarboxylase: ACTOB_006547, ACTOB_008398.
(5) (R)-Pantoate + beta-Alanine => Pantothenate. ATP + (R)-Pantoate + beta-Alanine <=> AMP + Diphosphate + Pantothenate (R02473, EC 6.3.2.1). Catalysed by pantoate--beta-alanine ligase: panC (ACTOB_008399).

Reaction sequence 2
(1) Pantothenate => D-4'-Phosphopantothenate. ATP + Pantothenate <=> ADP + D-4'-Phosphopantothenate (R03018, EC 2.7.1.33). Catalysed by type III pantothenate kinase: ACTOB_008394.
(2) D-4'-Phosphopantothenate => (R)-4'-Phosphopantothenoyl-L-cysteine. CTP + D-4'-Phosphopantothenate + L-Cysteine <=> CMP + Diphosphate + (R)-4'-Phosphopantothenoyl-L-cysteine (R04231, EC 6.3.2.5). Catalysed by phosphopantothenoylcysteine decarboxylase / phosphopantothenate---cysteine ligase: coaBC (ACTOB_006733).
(3) (R)-4'-Phosphopantothenoyl-L-cysteine => Pantetheine 4'-phosphate. (R)-4'-Phosphopantothenoyl-L-cysteine <=> Pantetheine 4'-phosphate + CO2 (R03269, EC 4.1.1.36). Catalysed by phosphopantothenoylcysteine decarboxylase / phosphopantothenate---cysteine ligase: coaBC.
(4) Pantetheine 4'-phosphate <=> Dephospho-CoA. ATP + Pantetheine 4'-phosphate <=> Diphosphate + Dephospho-CoA (R03035, EC 2.7.7.3). Catalysed by pantetheine-phosphate adenylyltransferase: coaD (ACTOB_007603).
(5) Dephospho-CoA => CoA. ATP + Dephospho-CoA <=> ADP + CoA (R00130, EC 2.7.1.24). Catalysed by dephospho-CoA kinase: coaE (ACTOB_001790).

Further reactions
* 3-Aminopropanal => beta-Alanine. 3-Aminopropanal + NAD+ + H2O <=> beta-Alanine + NADH + H+ (R00904, EC 1.2.1.3). Catalysed by aldehyde dehydrogenase (NAD+): ACTOB_004188, ACTOB_008008, ACTOB_008091.
* CoA + Apo-[acyl-carrier protein] => Acyl-carrier protein + Adenosine 3',5'-bisphosphate. CoA + Apo-[acyl-carrier protein] <=> Adenosine 3',5'-bisphosphate + Acyl-carrier protein (R01625, EC 2.7.8.7, 2.7.8.-). Catalysed by holo-[acyl-carrier protein] synthase: ACTOB_000678; enterobactin synthetase component D / holo-[acyl-carrier protein] synthase: ACTOB_006404; 4'-phosphopantetheinyl transferase: ACTOB_004860.
* Pyruvate => (S)-2-Acetolactate. (S)-2-Acetolactate + CO2 <=> 2 Pyruvate (R00226, EC 2.2.1.6). Catalysed by acetolactate synthase I/II/III large subunit: ACTOB_007652; acetolactate synthase I/III small subunit: ilvN (ACTOB_007651).
* (S)-2-Acetolactate => (R)-2,3-Dihydroxy-3-methylbutanoate. (R)-2,3-Dihydroxy-3-methylbutanoate + NADP+ <=> (S)-2-Acetolactate + NADPH + H+ (R04439, EC 1.1.1.86). Catalysed by ketol-acid reductoisomerase: ilvC (ACTOB_007650).
* (R)-2,3-Dihydroxy-3-methylbutanoate => 3-Methyl-2-oxobutanoic acid. (R)-2,3-Dihydroxy-3-methylbutanoate <=> 3-Methyl-2-oxobutanoic acid + H2O (R04441, EC 4.2.1.9). Catalysed by dihydroxy-acid dehydratase: ilvD (ACTOB_007654).
* 5,6-Dihydrouracil => 3-Ureidopropionate. 5,6-Dihydrouracil + H2O <=> 3-Ureidopropionate (R02269, EC 3.5.2.2). Catalysed by dihydropyrimidinase: hydA (ACTOB_005910).
* 3-Ureidopropionate => beta-Alanine. 3-Ureidopropionate + H2O <=> beta-Alanine + CO2 + Ammonia (R00905, EC 3.5.1.6). Catalysed by beta-ureidopropionase: ACTOB_005909; beta-ureidopropionase / N-carbamoyl-L-amino-acid hydrolase: ACTOB_004736.
* Pantetheine => Pantetheine 4'-phosphate. ATP + Pantetheine <=> ADP + Pantetheine 4'-phosphate (R02971, EC 2.7.1.33). Catalysed by type III pantothenate kinase: ACTOB_008394.
* N-((R)-Pantothenoyl)-L-cysteine => (R)-4'-Phosphopantothenoyl-L-cysteine. ATP + N-((R)-Pantothenoyl)-L-cysteine <=> ADP + (R)-4'-Phosphopantothenoyl-L-cysteine (R04391, EC 2.7.1.33). Catalysed by type III pantothenate kinase: ACTOB_008394.

The pathway described above: Pantothenate and CoA biosynthesis - Actinoplanes oblitus
KEGG pathway aou00770
Class: Metabolism > Metabolism of cofactors and vitamins

Modules complete in this genome
* Valine/isoleucine biosynthesis, pyruvate => valine / 2-oxobutanoate => isoleucine (M00019)
* Pantothenate biosynthesis, valine/L-aspartate => pantothenate (M00119)
* Coenzyme A biosynthesis, pantothenate => CoA (M00120)
